# Cellular respiration > tricarboxylic acid cycle > succinate dehydrogenase complex > components > component SDH7

Organism: Lolium perenne
Source: MapMan bin assignment (PLAZA 5.0)

Genes assigned to this bin (1):
- V3.Lp_chr5_0G12190

Identifier: 2.3.6.1.7
Parent bin: Cellular respiration > tricarboxylic acid cycle > succinate dehydrogenase complex > components
